# Riboflavin metabolism - Bacillus aerius
KEGG pathway baei00740
Organism: Bacillus aerius (Prokaryotes > Bacteria > Bacilli > Bacillus)
Projected from a reference pathway through KEGG orthologs, so not all of it need apply to this organism.
Class: Metabolism > Metabolism of cofactors and vitamins

## Riboflavin biosynthesis, plants and bacteria, GTP => riboflavin/FMN/FAD (module M00125, complete in this genome)
(1) GTP => 2,5-Diamino-6-(5-phospho-D-ribosylamino)pyrimidin-4(3H)-one. GTP + 4 H2O <=> Formate + 2,5-Diamino-6-(5-phospho-D-ribosylamino)pyrimidin-4(3H)-one + 2 Orthophosphate (R00425, EC 3.5.4.25). Catalysed by GTP cyclohydrolase II: RE735_01670.
(2) 2,5-Diamino-6-(5-phospho-D-ribosylamino)pyrimidin-4(3H)-one => 5-Amino-6-(5'-phosphoribosylamino)uracil. 2,5-Diamino-6-(5-phospho-D-ribosylamino)pyrimidin-4(3H)-one + H2O <=> 5-Amino-6-(5'-phosphoribosylamino)uracil + Ammonia (R03459, EC 3.5.4.26). Catalysed by diaminohydroxyphosphoribosylaminopyrimidine deaminase / 5-amino-6-(5-phosphoribosylamino)uracil reductase: ribD (RE735_01665).
(3) 5-Amino-6-(5'-phosphoribosylamino)uracil => 5-Amino-6-(5'-phospho-D-ribitylamino)uracil. 5-Amino-6-(5'-phospho-D-ribitylamino)uracil + NADP+ <=> 5-Amino-6-(5'-phosphoribosylamino)uracil + NADPH + H+ (R03458, EC 1.1.1.193). Catalysed by diaminohydroxyphosphoribosylaminopyrimidine deaminase / 5-amino-6-(5-phosphoribosylamino)uracil reductase: ribD.
(4) 5-Amino-6-(5'-phospho-D-ribitylamino)uracil => 5-Amino-6-(1-D-ribitylamino)uracil. 5-Amino-6-(5'-phospho-D-ribitylamino)uracil + H2O <=> 5-Amino-6-(1-D-ribitylamino)uracil + Orthophosphate (R07280, EC 3.1.3.104). Catalysed by 5-amino-6-(5-phospho-D-ribitylamino)uracil phosphatase: RE735_14050.
(5) New starting compound: D-Ribulose 5-phosphate => L-3,4-Dihydroxybutan-2-one 4-phosphate. D-Ribulose 5-phosphate <=> L-3,4-Dihydroxybutan-2-one 4-phosphate + Formate (R07281, EC 4.1.99.12). Catalysed by 3,4-dihydroxy 2-butanone 4-phosphate synthase: ribB (RE735_09420).
(6) 5-Amino-6-(1-D-ribitylamino)uracil + L-3,4-Dihydroxybutan-2-one 4-phosphate => 6,7-Dimethyl-8-(D-ribityl)lumazine. 5-Amino-6-(1-D-ribitylamino)uracil + L-3,4-Dihydroxybutan-2-one 4-phosphate <=> 6,7-Dimethyl-8-(D-ribityl)lumazine + 2 H2O + Orthophosphate (R04457, EC 2.5.1.78). Catalysed by 6,7-dimethyl-8-ribityllumazine synthase: ribE (RE735_09425).
(7) 6,7-Dimethyl-8-(D-ribityl)lumazine => Riboflavin. 2 6,7-Dimethyl-8-(D-ribityl)lumazine <=> Riboflavin + 5-Amino-6-(1-D-ribitylamino)uracil (R00066, EC 2.5.1.9). Catalysed by riboflavin synthase: ribE (RE735_09415).
(8) Riboflavin => FMN. ATP + Riboflavin <=> ADP + FMN (R00549, EC 2.7.1.26). Catalysed by riboflavin kinase / FMN adenylyltransferase: ribF (RE735_11485).
(9) FMN => FAD. ATP + FMN <=> Diphosphate + FAD (R00161, EC 2.7.7.2). Catalysed by riboflavin kinase / FMN adenylyltransferase: ribF.

## Further reactions
* FMN => Reduced FMN. Reduced FMN + NADP+ <=> FMN + NADPH + H+ (R05706, EC 1.5.1.38). Catalysed by FMN reductase: ssuE (RE735_02310); FMN reductase (NADPH): nfsA (RE735_01990).
* Dimethylallyl diphosphate => Dimethylallyl phosphate. Dimethylallyl diphosphate + H2O <=> Dimethylallyl phosphate + Orthophosphate (R12896, EC 3.6.1.-). Catalysed by ADP-ribose diphosphatase: RE735_09270.

## Modules complete in this genome
* Riboflavin biosynthesis, plants and bacteria, GTP => riboflavin/FMN/FAD (M00125)
